Als2
Organism: Rattus norvegicus (translated from human by orthology)
Evidence: text mining, prediction, high-throughput screens or automatic expansion of pathway diagrams; not curated as such by hand
Identifier: P0C5Y8
Protein name: Alsin

Text-mined or predicted regulation:
- A6KCI3 induces transcription of Als2 [ExTRI; PMID 18769717]
- Nfe2l2 (Nuclear factor erythroid 2-related factor 2) induces transcription of Als2 [ExTRI; PMID 18769717]
- Transcription factors without a cited paper, each regulates transcription of Als2: A0A8I5ZMQ8, Egr1, Ets1, Foxa1, Hnf4a, Mitf, Tal1, Tfap2c [PAZAR, DoRothEA confidence D]; Jund [ENCODE-proximal]